Glycolysis in Paenibacillus durus DSM 1735
Subsystem of EMBL GEMs Paenibacillus durus DSM 1735, a genome-scale metabolic model of Paenibacillus durus DSM 1735. It holds 3 reactions and 2 genes.
The model file names no subsystems; reactions are grouped by the subsystem or pathway that their identifiers have in BiGG, VMH, KEGG or MetaCyc, so a group may be only a fragment of its pathway.

1. Dehydrogluconokinase (2DHGLCK), EC 2.7.1.13
   ATP + 2 H+ + 2-Dehydro-D-gluconate -> ADP + 6-Phospho-2-dehydro-D-gluconate  (cytosol)
   Genes: WP_042208652.1

2. Phosphogluconate 2 dehydrogenase (PGLCNDH), EC 1.1.1.43
   NADPH + 6-Phospho-2-dehydro-D-gluconate <-> 6-Phospho-D-gluconate + 2 H+ + NADP+  (cytosol)
   Genes: WP_042205845.1

3. GADktpp, EC 1.1.99.3
   FAD [cytosol] + D-Gluconate [periplasm] <-> FADH2 [cytosol] + 2-Dehydro-D-gluconate [periplasm]